Photosynthesis
Daucus carota, MapMan bin assignment (PLAZA 5.0)

Identifier: 1
Child terms with annotated genes: Photosynthesis > photophosphorylation (247); Photosynthesis > calvin cycle (45); Photosynthesis > photorespiration (36); Photosynthesis > CAM/C4 photosynthesis (11); Photosynthesis > carbon dioxide-bicarbonate interconversion (13)

Photosynthesis > photophosphorylation (247):
DCAR_000094 DCAR_000466 DCAR_000568 DCAR_000890 DCAR_001116 DCAR_001160 DCAR_001211 DCAR_001256 DCAR_001317 DCAR_001319 DCAR_001475 DCAR_001610 DCAR_001968 DCAR_002077 DCAR_002111 DCAR_002151 DCAR_002366 DCAR_002576 DCAR_002975 DCAR_003080 DCAR_003124 DCAR_003385 DCAR_003551 DCAR_003716 DCAR_003939
DCAR_003942 DCAR_003943 DCAR_003944 DCAR_004174 DCAR_004220 DCAR_004326 DCAR_004383 DCAR_004804 DCAR_004805 DCAR_004870 DCAR_005105 DCAR_005585 DCAR_005874 DCAR_006161 DCAR_006263 DCAR_006594 DCAR_006611 DCAR_006959 DCAR_007169 DCAR_007901 DCAR_007902 DCAR_008646 DCAR_008656 DCAR_008673 DCAR_008695
DCAR_008702 DCAR_009137 DCAR_009211 DCAR_009351 DCAR_009379 DCAR_009422 DCAR_009423 DCAR_009633 DCAR_009779 DCAR_009820 DCAR_009854 DCAR_010017 DCAR_010078 DCAR_010351 DCAR_010592 DCAR_010948 DCAR_011208 DCAR_011279 DCAR_011524 DCAR_011565 DCAR_011589 DCAR_012086 DCAR_012197 DCAR_012226 DCAR_012618
DCAR_012704 DCAR_012973 DCAR_013094 DCAR_013149 DCAR_013172 DCAR_013654 DCAR_013690 DCAR_013725 DCAR_013749 DCAR_013894 DCAR_013907 DCAR_014049 DCAR_014246 DCAR_014338 DCAR_014351 DCAR_014390 DCAR_014466 DCAR_014583 DCAR_014645 DCAR_014958 DCAR_015210 DCAR_015250 DCAR_015311 DCAR_015518 DCAR_015673
DCAR_015695 DCAR_015828 DCAR_015995 DCAR_016038 DCAR_016198 DCAR_016201 DCAR_016562 DCAR_016569 DCAR_016600 DCAR_016660 DCAR_016767 DCAR_016816 DCAR_017060 DCAR_017117 DCAR_017152 DCAR_017362 DCAR_017474 DCAR_017649 DCAR_017767 DCAR_017946 DCAR_018171 DCAR_018450 DCAR_018451 DCAR_018535 DCAR_018599
DCAR_018610 DCAR_018790 DCAR_018912 DCAR_019117 DCAR_019192 DCAR_019200 DCAR_019548 DCAR_019575 DCAR_019707 DCAR_020916 DCAR_021002 DCAR_021104 DCAR_021370 DCAR_021429 DCAR_021505 DCAR_021681 DCAR_021849 DCAR_022018 DCAR_022028 DCAR_022090 DCAR_022094 DCAR_022334 DCAR_022551 DCAR_022931 DCAR_023039
DCAR_023061 DCAR_023442 DCAR_023590 DCAR_023818 DCAR_023942 DCAR_023966 DCAR_024159 DCAR_024162 DCAR_024654 DCAR_024731 DCAR_024925 DCAR_024971 DCAR_025237 DCAR_025399 DCAR_025432 DCAR_025668 DCAR_025735 DCAR_026060 DCAR_026446 DCAR_026486 DCAR_026693 DCAR_026716 DCAR_026787 DCAR_027339 DCAR_027950
DCAR_027951 DCAR_027952 DCAR_028152 DCAR_028289 DCAR_028447 DCAR_028759 DCAR_028844 DCAR_029046 DCAR_029208 DCAR_029209 DCAR_029342 DCAR_029407 DCAR_029435 DCAR_029630 DCAR_029888 DCAR_029953 DCAR_029978 DCAR_030627 DCAR_030687 DCAR_030688 DCAR_030707 DCAR_030806 DCAR_031203 DCAR_031628 DCAR_032464
DCAR_032467 DCAR_032468 DCAR_032469 DCAR_032470 DCAR_032471 DCAR_032472 DCAR_032477 DCAR_032478 DCAR_032479 DCAR_032480 DCAR_032481 DCAR_032483 DCAR_032484 DCAR_032485 DCAR_032487 DCAR_032488 DCAR_032489 DCAR_032490 DCAR_032491 DCAR_032494 DCAR_032495 DCAR_032496 DCAR_032497 DCAR_032498 DCAR_032499
DCAR_032500 DCAR_032501 DCAR_032502 DCAR_032503 DCAR_032504 DCAR_032511 DCAR_032512 DCAR_032513 DCAR_032514 DCAR_032515 DCAR_032516 DCAR_032530 DCAR_032533 DCAR_032535 DCAR_032536 DCAR_032537 DCAR_032538 DCAR_032539 DCAR_032540 DCAR_032541 DCAR_032542 DCAR_032546

Photosynthesis > calvin cycle (45):
DCAR_007274, DCAR_002178, DCAR_013724, DCAR_022928, DCAR_022915, DCAR_016198, DCAR_008201, DCAR_001968, DCAR_030973, DCAR_022989, DCAR_015518, DCAR_007430, DCAR_002603, DCAR_024043, DCAR_012167, DCAR_004263, DCAR_011785, DCAR_013933, DCAR_030997, DCAR_005945, DCAR_028467, DCAR_006424, DCAR_006393, DCAR_032492, DCAR_018790,
DCAR_020201, DCAR_016573, DCAR_001317, DCAR_008552, DCAR_016425, DCAR_003683, DCAR_012116, DCAR_003214, DCAR_018067, DCAR_003091, DCAR_026693, DCAR_010436, DCAR_025991, DCAR_025027, DCAR_011723, DCAR_024989, DCAR_030182, DCAR_030363, DCAR_002072, DCAR_011702

Photosynthesis > photorespiration (36):
DCAR_000791 DCAR_001318 DCAR_001825 DCAR_002094 DCAR_002529 DCAR_003129 DCAR_003902 DCAR_004262 DCAR_004330 DCAR_004443 DCAR_005484 DCAR_005610 DCAR_006773 DCAR_007059 DCAR_007568 DCAR_008168 DCAR_008288 DCAR_008434 DCAR_008435 DCAR_012841 DCAR_016212 DCAR_016213 DCAR_019640 DCAR_021060 DCAR_022947
DCAR_024439 DCAR_024533 DCAR_025130 DCAR_025864 DCAR_026302 DCAR_026965 DCAR_026968 DCAR_027537 DCAR_029980 DCAR_030830 DCAR_031149

Photosynthesis > CAM/C4 photosynthesis (11):
- DCAR_001956
- DCAR_002319
- DCAR_013153
- DCAR_019596
- DCAR_021022
- DCAR_021291
- DCAR_024250
- DCAR_027317
- DCAR_027318
- DCAR_030097
- DCAR_031872

Photosynthesis > carbon dioxide-bicarbonate interconversion (13):
DCAR_013393, DCAR_009309, DCAR_031104, DCAR_007756, DCAR_020806, DCAR_021916, DCAR_020807, DCAR_009114, DCAR_026539, DCAR_009119, DCAR_009116, DCAR_021688, DCAR_024459
